Organism: Jannaschia donghaensis. Proteins placed by automatic annotation (unreviewed entries).

Member: glycerol-3-phosphate dehydrogenase [NAD(P)(+)] (EC 1.1.1.94); glycerol-3-phosphate dehydrogenase (NAD(+)) (EC 1.1.1.8). Genes: gpsA (JDO7802_01691, A0A0M6YKV3)
  sn-glycerol 3-phosphate + NAD(+) = dihydroxyacetone phosphate + NADH + H(+) [RHEA:11092]
  sn-glycerol 3-phosphate + NADP(+) = dihydroxyacetone phosphate + NADPH + H(+) [RHEA:11096]

Pathway: glycerophospholipid metabolism (membrane lipid metabolism) in Jannaschia donghaensis.
